L-methionine biosynthesis via salvage pathway in Candidatus Propionivibrio aalborgensis

Class: Amino-acid biosynthesis. Proteins placed by automatic annotation (unreviewed entries).

Sub-pathway: L-methionine from S-methyl-5-thio-alpha-D-ribose 1-phosphate
Step 1 of 6: S-methyl-5-thioribose-1-phosphate isomerase (EC 5.3.1.23). Genes: mtnA (PROAA_1960003, A0A1A8XS27)
  5-(methylsulfanyl)-alpha-D-ribose 1-phosphate = 5-(methylsulfanyl)-D-ribulose 1-phosphate [RHEA:19989]
  5-deoxy-alpha-D-ribose 1-phosphate = 5-deoxy-D-ribulose 1-phosphate [RHEA:61296]
